L-phenylalanine degradation in Cladophialophora psammophila CBS 110553

Class: Amino-acid degradation. Proteins placed by automatic annotation (unreviewed entries).

Sub-pathway: acetoacetate and fumarate from L-phenylalanine
Step 6 of 6: fumarylacetoacetase (EC 3.7.1.2). Genes: A1O5_12620 (W9VLH4), A1O5_12535 (W9VYE5), A1O5_08551 (W9WIJ2), A1O5_08898 (W9WK28), A1O5_10291 (W9WNP0), A1O5_09081 (W9WRU3), A1O5_07436 (W9WWJ3), A1O5_02195 (W9XAI0), A1O5_02157 (W9XET8), A1O5_01034 (W9XHV3)
  4-fumarylacetoacetate + H2O = acetoacetate + fumarate + H(+) [RHEA:10244]

Not placed at a step:
Other members. Genes: A1O5_12619 (W9VL20), A1O5_10017 (W9WFD7), A1O5_10346 (W9WNU3), A1O5_08900 (W9WTC6), A1O5_02194 (W9X9B4), A1O5_02126 (W9XDN8), A1O5_07117 (W9XI54), A1O5_02193 (W9XUH0)
